# Ascorbate and aldarate metabolism - Mongoliitalea daihaiensis
KEGG pathway mda00053
Organism: Mongoliitalea daihaiensis (Prokaryotes > Bacteria > Bacteroidota > Mongoliitalea)
Derived from the reference map by orthology, which does not show that the pathway is active here.
Class: Metabolism > Carbohydrate metabolism

UDP-GlcA/GalA biosynthesis, UDP-Glc => UDP-GlcA => UDP-GalA (module M00999, complete in this genome):
(1) UDP-glucose => UDP-glucuronate. UDP-glucose + H2O + 2 NAD+ <=> UDP-glucuronate + 2 NADH + 2 H+ (R00286, EC 1.1.1.22). Catalysed by UDPglucose 6-dehydrogenase: IPZ59_11070.
(2) UDP-glucuronate <=> UDP-D-galacturonate (R01385, EC 5.1.3.6). Catalysed by UDP-glucuronate 4-epimerase: IPZ59_12100.

Further reactions:
D-Glucuronate <=> L-Gulonate. L-Gulonate + NADP+ <=> D-Glucuronate + NADPH + H+ (R01481, EC 1.1.1.2). Catalysed by alcohol dehydrogenase (NADP+): IPZ59_15195.
L-Gulonate <=> L-Gulono-1,4-lactone. L-Gulono-1,4-lactone + H2O <=> L-Gulonate (R02933, EC 3.1.1.17). Catalysed by gluconolactonase: IPZ59_04585.
L-Ribulose 5-phosphate <=> D-Xylulose 5-phosphate (R05850, EC 5.1.3.4). Catalysed by L-ribulose-5-phosphate 4-epimerase: IPZ59_00145.
D-Glucuronolactone <=> D-Glucarate. D-Glucuronolactone + NAD+ + 2 H2O <=> D-Glucarate + NADH + H+ (R02957, EC 1.2.1.3). Catalysed by aldehyde dehydrogenase (NAD+): IPZ59_03700.
2,5-Dioxopentanoate <=> 2-Oxoglutarate. 2,5-Dioxopentanoate + NADP+ + H2O <=> 2-Oxoglutarate + NADPH + H+ (R00264, EC 1.2.1.26, 1.2.1.3). Catalysed by aldehyde dehydrogenase (NAD+): IPZ59_03700; 2,5-dioxopentanoate dehydrogenase: IPZ59_07215.

Modules complete in this genome:
UDP-GlcA/GalA biosynthesis, UDP-Glc => UDP-GlcA => UDP-GalA (M00999)
